Insect hormone biosynthesis - Mus caroli (Ryukyu mouse)
KEGG pathway mcal00981
Organism: Mus caroli (Ryukyu mouse) (Eukaryotes > Animals > Mammals > Rodents)
Projected from a reference pathway through KEGG orthologs, so not all of it need apply to this organism.
Class: Metabolism > Metabolism of terpenoids and polyketides

Reactions
* 2-trans,6-trans-Farnesal => Farnesoic acid. 2-trans,6-trans-Farnesal + NAD+ + H2O <=> Farnesoic acid + NADH + H+ (R08146, EC 1.2.1.3). Catalysed by aldehyde dehydrogenase (NAD+): Aldh1b1 (110292407), Aldh2 (110293870), Aldh16a1 (110297756), Aldh3a2 (110304329).
